Pathway: Glycolysis / Gluconeogenesis - Lacunisphaera limnophila
KEGG pathway obg00010
Organism: Lacunisphaera limnophila (Prokaryotes > Bacteria > Verrucomicrobiota > Lacunisphaera)
Derived from the reference map by orthology, which does not show that the pathway is active here.
Class: Metabolism > Carbohydrate metabolism

Glycolysis is the process of converting glucose into pyruvate and generating small amounts of ATP (energy) and NADH (reducing power). It is a central pathway that produces important precursor metabolites: six-carbon compounds of glucose-6P and fructose-6P and three-carbon compounds of glycerone-P, glyceraldehyde-3P, glycerate-3P, phosphoenolpyruvate, and pyruvate. Acetyl-CoA, another important precursor metabolite, is produced by oxidative decarboxylation of pyruvate. When the enzyme genes of this pathway are examined in completely sequenced genomes, the reaction steps of three-carbon compounds from glycerone-P to pyruvate form a conserved core module, which is found in almost all organisms and which sometimes contains operon structures in bacterial genomes. Gluconeogenesis is a synthesis pathway of glucose from noncarbohydrate precursors. It is essentially a reversal of glycolysis with minor variations of alternative paths.

Glycolysis (Embden-Meyerhof pathway), glucose => pyruvate (module M00001, complete in this genome):
(1) alpha-D-Glucose => alpha-D-Glucose 6-phosphate. ATP + alpha-D-Glucose <=> ADP + alpha-D-Glucose 6-phosphate (R01786, EC 2.7.1.2). Catalysed by glucokinase: glcK (Verru16b_02309). Alternatively: Polyphosphate + alpha-D-Glucose <=> Polyphosphate + alpha-D-Glucose 6-phosphate (R02189, EC 2.7.1.63). Catalysed by polyphosphate glucokinase: ppgK (Verru16b_02100).
(2) alpha-D-Glucose 6-phosphate <=> D-Fructose 6-phosphate (R13199, EC 5.3.1.9). Catalysed by glucose-6-phosphate isomerase: pgi (Verru16b_03127).
(3) D-Fructose 6-phosphate => D-Fructose 1,6-bisphosphate. ATP + D-Fructose 6-phosphate <=> ADP + D-Fructose 1,6-bisphosphate (R00756, EC 2.7.1.11). Catalysed by ATP-dependent phosphofructokinase / diphosphate-dependent phosphofructokinase: pfp_1 (Verru16b_01237).
(4) D-Fructose 1,6-bisphosphate <=> Glycerone phosphate + D-Glyceraldehyde 3-phosphate (R01068, EC 4.1.2.13). Catalysed by fructose-bisphosphate aldolase, class II: fba (Verru16b_02863).
(5) Glycerone phosphate <=> D-Glyceraldehyde 3-phosphate. D-Glyceraldehyde 3-phosphate <=> Glycerone phosphate (R01015, EC 5.3.1.1). Catalysed by triosephosphate isomerase (TIM): pgk_tpi_2 (Verru16b_02233).
(6) D-Glyceraldehyde 3-phosphate <=> 3-Phospho-D-glyceroyl phosphate. D-Glyceraldehyde 3-phosphate + Orthophosphate + NAD+ <=> 3-Phospho-D-glyceroyl phosphate + NADH + H+ (R01061, EC 1.2.1.12). Catalysed by glyceraldehyde 3-phosphate dehydrogenase (phosphorylating): gap1 (Verru16b_02231).
(7) 3-Phospho-D-glyceroyl phosphate <=> 3-Phospho-D-glycerate. ATP + 3-Phospho-D-glycerate <=> ADP + 3-Phospho-D-glyceroyl phosphate (R01512, EC 2.7.2.3). Catalysed by phosphoglycerate kinase: pgk_tpi_1 (Verru16b_02232).
(8) 3-Phospho-D-glycerate <=> 2-Phospho-D-glycerate. 2-Phospho-D-glycerate <=> 3-Phospho-D-glycerate (R01518, EC 5.4.2.12). Catalysed by 2,3-bisphosphoglycerate-independent phosphoglycerate mutase: gpmI (Verru16b_02501).
(9) 2-Phospho-D-glycerate <=> Phosphoenolpyruvate. 2-Phospho-D-glycerate <=> Phosphoenolpyruvate + H2O (R00658, EC 4.2.1.11). Catalysed by enolase 1/2/3: eno (Verru16b_03363).
(10) Phosphoenolpyruvate => Pyruvate. ATP + Pyruvate <=> ADP + Phosphoenolpyruvate (R00200, EC 2.7.1.40). Catalysed by pyruvate kinase: pyk_1 (Verru16b_00544), pyk_2 (Verru16b_00754).

Pyruvate oxidation, pyruvate => acetyl-CoA (module M00307, complete in this genome):
(1) Pyruvate + Thiamin diphosphate => 2-(alpha-Hydroxyethyl)thiamine diphosphate. Pyruvate + Thiamin diphosphate <=> 2-(alpha-Hydroxyethyl)thiamine diphosphate + CO2 (R00014, EC 1.2.4.1). Catalysed by pyruvate dehydrogenase E1 component subunit alpha: acoA (Verru16b_02642); pyruvate dehydrogenase E1 component subunit beta: pdhB (Verru16b_02641).
(2) 2-(alpha-Hydroxyethyl)thiamine diphosphate + Enzyme N6-(lipoyl)lysine <=> [Dihydrolipoyllysine-residue acetyltransferase] S-acetyldihydrolipoyllysine + Thiamin diphosphate (R03270, EC 1.2.4.1). Catalysed by pyruvate dehydrogenase E1 component subunit alpha: acoA; pyruvate dehydrogenase E1 component subunit beta: pdhB.
(3) [Dihydrolipoyllysine-residue acetyltransferase] S-acetyldihydrolipoyllysine <=> Acetyl-CoA + Enzyme N6-(dihydrolipoyl)lysine. Reaction R02569. No gene is listed for this step.
* Alternative to steps 1-3: Pyruvate => Acetyl-CoA. Pyruvate + CoA + NAD+ <=> Acetyl-CoA + CO2 + NADH + H+ (R00209, EC 1.2.1.104). Catalysed by pyruvate dehydrogenase E1 component subunit alpha: acoA; pyruvate dehydrogenase E1 component subunit beta: pdhB; dihydrolipoyl dehydrogenase: lpd_1 (Verru16b_02250), lpd_2 (Verru16b_02356). Alternatively: 2 Reduced ferredoxin + Acetyl-CoA + CO2 + 2 H+ <=> 2 Oxidized ferredoxin + Pyruvate + CoA (R01196, EC 1.2.7.1, 1.2.7.11). Catalysed by 2-oxoglutarate/2-oxoacid ferredoxin oxidoreductase subunit alpha: korA (Verru16b_00410); 2-oxoglutarate/2-oxoacid ferredoxin oxidoreductase subunit beta: korB (Verru16b_00411); pyruvate-ferredoxin/flavodoxin oxidoreductase: nifJ (Verru16b_00599). Alternatively: Pyruvate + CoA + Oxidized flavodoxin <=> Acetyl-CoA + CO2 + Reduced flavodoxin (R10866, EC 1.2.8.1). Catalysed by pyruvate-ferredoxin/flavodoxin oxidoreductase: nifJ.
(4) Enzyme N6-(dihydrolipoyl)lysine <=> Enzyme N6-(lipoyl)lysine. Enzyme N6-(dihydrolipoyl)lysine + NAD+ <=> Enzyme N6-(lipoyl)lysine + NADH + H+ (R07618, EC 1.8.1.4). Catalysed by dihydrolipoyl dehydrogenase: lpd_1, lpd_2.

Gluconeogenesis, oxaloacetate => fructose-6P (module M00003, partly present):
(1) Oxaloacetate => Phosphoenolpyruvate. GTP + Oxaloacetate <=> GDP + Phosphoenolpyruvate + CO2 (R00431, EC 4.1.1.32). Catalysed by phosphoenolpyruvate carboxykinase (GTP): pckG (Verru16b_00871). Alternatively: ITP + Oxaloacetate <=> IDP + Phosphoenolpyruvate + CO2 (R00726, EC 4.1.1.32). Catalysed by phosphoenolpyruvate carboxykinase (GTP): pckG.
(2) Phosphoenolpyruvate <=> 2-Phospho-D-glycerate. Reaction R00658 (eno), as in step 9 of module M00001.
(3) 2-Phospho-D-glycerate <=> 3-Phospho-D-glycerate. Reaction R01518 (gpmI), as in step 8 of module M00001.
(4) 3-Phospho-D-glycerate <=> 3-Phospho-D-glyceroyl phosphate. Reaction R01512 (pgk_tpi_1), as in step 7 of module M00001.
(5) 3-Phospho-D-glyceroyl phosphate <=> D-Glyceraldehyde 3-phosphate. Reaction R01061 (gap1), as in step 6 of module M00001.
(6) D-Glyceraldehyde 3-phosphate <=> Glycerone phosphate. Reaction R01015 (pgk_tpi_2), as in step 5 of module M00001.
(7) Glycerone phosphate + D-Glyceraldehyde 3-phosphate <=> D-Fructose 1,6-bisphosphate. Reaction R01068 (fba), as in step 4 of module M00001.
(8) D-Fructose 1,6-bisphosphate => D-Fructose 6-phosphate. Reaction R00762. No gene is listed for this step.

Further reactions:
* alpha-D-Glucose <=> beta-D-Glucose (R01602, EC 5.1.3.3). Catalysed by aldose 1-epimerase: mro (Verru16b_00596).
* beta-D-Glucose => beta-D-Glucose 6-phosphate. ATP + beta-D-Glucose <=> ADP + beta-D-Glucose 6-phosphate (R01600, EC 2.7.1.2). Catalysed by glucokinase: glcK.
* beta-D-Glucose => beta-D-Glucose 6-phosphate. Polyphosphate + beta-D-Glucose <=> Polyphosphate + beta-D-Glucose 6-phosphate (R02187, EC 2.7.1.63). Catalysed by polyphosphate glucokinase: ppgK.
* alpha-D-Glucose 6-phosphate <=> beta-D-Glucose 6-phosphate (R02739, EC 5.3.1.9). Catalysed by glucose-6-phosphate isomerase: pgi.
* alpha-D-Glucose 6-phosphate <=> beta-D-Fructose 6-phosphate (R02740, EC 5.3.1.9). Catalysed by glucose-6-phosphate isomerase: pgi.
* D-Fructose 6-phosphate <=> D-Fructose 1,6-bisphosphate. Diphosphate + D-Fructose 6-phosphate <=> Orthophosphate + D-Fructose 1,6-bisphosphate (R00764, EC 2.7.1.90). Catalysed by diphosphate-dependent phosphofructokinase: pfp_2 (Verru16b_02257); ATP-dependent phosphofructokinase / diphosphate-dependent phosphofructokinase: pfp_1.
* Pyruvate <=> Phosphoenolpyruvate. ATP + Pyruvate + Orthophosphate <=> AMP + Phosphoenolpyruvate + Diphosphate (R00206, EC 2.7.9.1). Catalysed by pyruvate, orthophosphate dikinase: ppdK (Verru16b_00372).
* Acetate => Acetyl-CoA. ATP + Acetate + CoA <=> AMP + Diphosphate + Acetyl-CoA (R00235, EC 6.2.1.1). Catalysed by acetyl-CoA synthetase: acsA (Verru16b_03146).
* Acetaldehyde <=> Acetate. Acetaldehyde + NAD+ + H2O <=> Acetate + NADH + H+ (R00710, EC 1.2.1.3). Catalysed by aldehyde dehydrogenase (NAD+): aldA (Verru16b_00949).
* Ethanol <=> Acetaldehyde. Ethanol + NADP+ <=> Acetaldehyde + NADPH + H+ (R00746, EC 1.1.1.2). Catalysed by alcohol dehydrogenase (NADP+): adhC2 (Verru16b_00322).
* D-Glucose 1-phosphate <=> alpha-D-Glucose 6-phosphate (R00959, EC 5.4.2.2). Catalysed by phosphoglucomutase: pgcA (Verru16b_02635).

Modules complete in this genome:
* Glycolysis, core module involving three-carbon compounds (M00002)
* Glycolysis (Embden-Meyerhof pathway), glucose => pyruvate (M00001)
* Pyruvate oxidation, pyruvate => acetyl-CoA (M00307)
